A KEGG organism pathway
Organism: Piliocolobus tephrosceles (Ugandan red Colobus) (Eukaryotes > Animals > Mammals > Primates)
The steps and any description are KEGG's general ones. This genome's genes are matched to them by orthology.

Interactions and regulation (reference wiring, genes placed by orthology)
  Key: -> activation, -| inhibition, => induced expression, =| repressed expression, --- binding, -+- dissociation, ..> indirect effect, -/- lost interaction, ... state change.
  2-5A -> OAS1/OAS3/OAS2; RNASEL
  RIGI -> MAVS
  MAVS -> CHUK/IKBKB (indirect effect)
  MAVS --- TRAF3
  TRAF3 -> the complex of TBK1/111539247 [TBK1] + IKBKE (indirect effect)
  the complex of TBK1/111539247 [TBK1] + IKBKE -> IRF3/IRF7 (phosphorylation)
  IRF3/IRF7 => IFNB1 group (IFNB1, 111526141 [IFNA], 111537187 [IFNA], 111537188 [IFNA], 111537189 [IFNA], 111537190 [IFNA], 111537191 [IFNA]); IFNG; TNF; CXCL10
  CHUK/IKBKB phosphorylates NFKBIA
  NFKB1/RELA -+- NFKBIA
  NFKB1/RELA => TNF; CXCL10
  EIF2AK2 -> IFIT1/IFIT1B; EIF2S1
  EIF2AK2 -> CHUK/IKBKB (phosphorylation)
  IFIT1/IFIT1B -| EIF3E
  TLR3 -> TICAM1
  TICAM1 -> TRAF3; the complex of TRAF6 + RIPK1
  IFNB1 group -> the complex of IFNAR1 + IFNAR2
  the complex of IFNAR1 + IFNAR2 --- JAK1/TYK2
  JAK1/TYK2 -> STAT1/STAT2 (phosphorylation)
  STAT1/STAT2 --- IRF9
  IRF9 => OAS1/OAS3/OAS2; EIF2AK2; IFIT1/IFIT1B; IRF7; MX2/MX1; RSAD2
  SOCS3 -| STAT1/STAT2
  EGF -> EGFR
  EGFR --- GRB2
  GRB2 --- SOS1/SOS2
  SOS1/SOS2 -> KRAS/NRAS
  KRAS/NRAS -> BRAF/RAF1/ARAF
  BRAF/RAF1/ARAF -> MAP2K1/MAP2K2
  MAP2K1/MAP2K2 -> MAPK3/MAPK1 (phosphorylation)
  PIK3R1 group (PIK3R1, PIK3R3, PIK3R2, PIK3CA, PIK3CB, PIK3CD) -> Phosphatidylinositol-3,4,5-trisphosphate
  Phosphatidylinositol-3,4,5-trisphosphate -> AKT1/AKT3/AKT2 (phosphorylation)
  AKT1/AKT3/AKT2 -| GSK3B; BAD; CDKN1A (phosphorylation)
  GSK3B -| CTNNB1
  PPP2R1A group (PPP2R1A, PPP2R1B, PPP2R2C, PPP2R2A, PPP2R2B, PPP2CA, PPP2CB, 111522076 [PPP2R2], 113219537 [PPP2R2], 113219540 [PPP2R2], 113223584 [PPP2R2]) -| STAT1/STAT2 (indirect effect)
  PIAS1 -| STAT1/STAT2
  YWHAZ group (YWHAZ, YWHAQ, YWHAB, YWHAE, YWHAH, YWHAG, 113219724 [YWHAG_H]) -| BRAF/RAF1/ARAF
  TNF -> TNFRSF1A
  TNFRSF1A --- TRADD
  TRADD -> TRAF2; FADD
  TRAF2 -> CHUK/IKBKB (indirect effect)
  CHUK/IKBKB -> NFKBIA
  FADD -> CASP8
  CASP8 -> BID; CASP3/111551382 [CASP3]
  BID -> BAX; BAK1
  BAK1 -> CYCS group (CYCS, 111524229 [CYC], 111525268 [CYC], 111526887 [CYC], 111528103 [CYC], 111534452 [CYC], 111539464 [CYC], 111540111 [CYC], 111541425 [CYC], 111543337 [CYC], 111543628 [CYC], 111545049 [CYC], 111551227 [CYC], 111551298 [CYC], 111551797 [CYC], 111555014 [CYC])
  CYCS group -> CASP9
  CASP9 -> CASP3/111551382 [CASP3]
  BAX -> CYCS group
  TP53 => CDKN1A
  CDKN1A -| CDK2/CDK4/CDK6
  CDK2/CDK4/CDK6 -> RB1
  RB1 -+- E2F1/E2F2/E2F3
  PSME3/111525031 [PSME3] -> the complex of 111523996 [RXRA]/111534772 [RXRA] + NR1H3
  the complex of 111523996 [RXRA]/111534772 [RXRA] + NR1H3 => CCND1; CDK4; MYC
  the complex of 111523996 [RXRA]/111534772 [RXRA] + PPARA => CCND1; CDK4; MYC
  FASLG -> FAS
  FAS -> FADD
  CFLAR -| CASP8
  APAF1 --- CASP9

Genes
  PIK3CA (111521403): phosphatidylinositol 4,5-bisphosphate 3-kinase catalytic subunit alpha isoform [K00922; EC 2.7.1.153]
  PIK3CB (111523340): phosphatidylinositol 4,5-bisphosphate 3-kinase catalytic subunit beta isoform [K00922; EC 2.7.1.153]
  PIK3CD (111544647): phosphatidylinositol 4,5-bisphosphate 3-kinase catalytic subunit delta isoform isoform X1 [K00922; EC 2.7.1.153]
  RNASEL (111536958): ribonuclease L [K01165]
  APAF1 (111520510): apoptotic protease-activating factor 1 isoform X1 [K02084]
  CDK4 (111541790): cyclin-dependent kinase 4 [K02089; EC 2.7.11.22]
  CDK6 (111552475): cyclin-dependent kinase 6 [K02091; EC 2.7.11.22]
  CTNNB1 (111555526): catenin beta-1 [K02105]
  BAD (111522294): bcl2-associated agonist of cell death [K02158]
  BAX (111520083): apoptosis regulator BAX isoform X1 [K02159]
  CASP3 (111548479): caspase-3 isoform X1 [K02187; EC 3.4.22.56]
  111551382: caspase-3-like isoform X1 [K02187; EC 3.4.22.56]
  CDK2 (111541872): cyclin-dependent kinase 2 [K02206; EC 2.7.11.22]
  FADD (111522332): FAS-associated death domain protein [K02373]
  NFKB1 (111547971): nuclear factor NF-kappa-B p105 subunit isoform X1 [K02580]
  PIK3R1 (111539891): phosphatidylinositol 3-kinase regulatory subunit alpha isoform X1 [K02649]
  PIK3R3 (111548774): phosphatidylinositol 3-kinase regulatory subunit gamma [K02649]
  PIK3R2 (111554247): phosphatidylinositol 3-kinase regulatory subunit beta [K02649]
  RIPK1 (111548565): receptor-interacting serine/threonine-protein kinase 1 [K02861; EC 2.7.11.1]
  GSK3B (111543871): glycogen synthase kinase-3 beta isoform X1 [K03083; EC 2.7.11.26]
  SOS1 (111545353): son of sevenless homolog 1 isoform X1 [K03099]
  SOS2 (111549528): son of sevenless homolog 2 isoform X1 [K03099]
  TNF (111523940): tumor necrosis factor [K03156]
  TNFRSF1A (111555942): tumor necrosis factor receptor superfamily member 1A [K03158]
  TRADD (111541333): tumor necrosis factor receptor type 1-associated DEATH domain protein isoform X1 [K03171]
  TRAF2 (111553030): TNF receptor-associated factor 2 isoform X1 [K03173; EC 2.3.2.27]
  TRAF3 (111538162): TNF receptor-associated factor 3 isoform X1 [K03174]
  TRAF6 (111521878): TNF receptor-associated factor 6 [K03175; EC 2.3.2.27]
  EIF2S1 (111519917): eukaryotic translation initiation factor 2 subunit 1 [K03237]
  EIF3E (111551194): eukaryotic translation initiation factor 3 subunit E [K03250]
  PPP2R1A (111530328): serine/threonine-protein phosphatase 2A 65 kDa regulatory subunit A alpha isoform [K03456]
  PPP2R1B (111540119): serine/threonine-protein phosphatase 2A 65 kDa regulatory subunit A beta isoform isoform X1 [K03456]
  111522076: serine/threonine-protein phosphatase 2A 55 kDa regulatory subunit B delta isoform isoform X1 [K04354]
  PPP2R2C (111539127): protein phosphatase 2, regulatory subunit B, gamma isoform X1 [K04354]
  PPP2R2A (111545723): serine/threonine-protein phosphatase 2A 55 kDa regulatory subunit B alpha isoform isoform X1 [K04354]
  PPP2R2B (111552590): serine/threonine-protein phosphatase 2A 55 kDa regulatory subunit B beta isoform isoform X1 [K04354]
  113219537: serine/threonine-protein phosphatase 2A 55 kDa regulatory subunit B delta isoform-like isoform X1 [K04354]
  113219540: serine/threonine-protein phosphatase 2A 55 kDa regulatory subunit B delta isoform-like isoform X1 [K04354]
  113223584: serine/threonine-protein phosphatase 2A 55 kDa regulatory subunit B delta isoform-like isoform X1 [K04354]
  EGF (111547933): pro-epidermal growth factor [K04357]
  EGFR (111555709): epidermal growth factor receptor isoform X1 [K04361; EC 2.7.10.1]
  GRB2 (111542428): growth factor receptor-bound protein 2 [K04364]
  BRAF (111521522): serine/threonine-protein kinase B-raf isoform X1 [K04365; EC 2.7.11.1]
  RAF1 (111546904): RAF proto-oncogene serine/threonine-protein kinase isoform X1 [K04366; EC 2.7.11.1]
  MAP2K1 (111548354): dual specificity mitogen-activated protein kinase kinase 1 [K04368; EC 2.7.12.2]
  MAP2K2 (111521954): dual specificity mitogen-activated protein kinase kinase 2 [K04369; EC 2.7.12.2]
  MAPK3 (111525729): mitogen-activated protein kinase 3 isoform X1 [K04371; EC 2.7.11.24]
  MAPK1 (111530673): mitogen-activated protein kinase 1 [K04371; EC 2.7.11.24]
  MYC (111550563): myc proto-oncogene protein [K04377]
  PPP2CA (111529155): serine/threonine-protein phosphatase 2A catalytic subunit alpha isoform [K04382; EC 3.1.3.16]
  PPP2CB (111544152): serine/threonine-protein phosphatase 2A catalytic subunit beta isoform [K04382; EC 3.1.3.16]
  FASLG (111539343): tumor necrosis factor ligand superfamily member 6 [K04389]
  FAS (111551313): tumor necrosis factor receptor superfamily member 6 isoform X1 [K04390]
  CASP8 (111547169): caspase-8 isoform X1 [K04398; EC 3.4.22.61]
  CASP9 (111527287): caspase-9 isoform X1 [K04399; EC 3.4.22.62]
  TP53 (111527100): cellular tumor antigen p53 isoform X1 [K04451]
  AKT1 (111538340): RAC-alpha serine/threonine-protein kinase [K04456; EC 2.7.11.1]
  AKT3 (111545216): RAC-gamma serine/threonine-protein kinase isoform X1 [K04456; EC 2.7.11.1]
  AKT2 (111554120): RAC-beta serine/threonine-protein kinase isoform X1 [K04456; EC 2.7.11.1]
  CHUK (111538794): inhibitor of nuclear factor kappa-B kinase subunit alpha isoform X1 [K04467; EC 2.7.11.10]
  CCND1 (111522272): G1/S-specific cyclin-D1 [K04503]
  IFNG (111528616): interferon gamma [K04687]
  111537369: signal transducer and activator of transcription 3 isoform X1 [K04692]
  IRF9 (111552934): interferon regulatory factor 9 [K04693]
  SOCS3 (111542349): suppressor of cytokine signaling 3 [K04696]
  PIAS1 (111548338): E3 SUMO-protein ligase PIAS1 [K04706; EC 2.3.2.-]
  CFLAR (111547069): CASP8 and FADD-like apoptosis regulator isoform X1 [K04724]
  BID (111527587): BH3-interacting domain death agonist isoform X1 [K04726]
  NFKBIA (111524454): NF-kappa-B inhibitor alpha [K04734]
  RELA (111522422): transcription factor p65 isoform X1 [K04735]
  IFNAR1 (111525309): interferon alpha/beta receptor 1 isoform X1 [K05130]
  IFNAR2 (111525288): interferon alpha/beta receptor 2 isoform X1 [K05131]
  TLR3 (111548518): LOW QUALITY PROTEIN: toll-like receptor 3 [K05401]
  111539247: serine/threonine-protein kinase TBK1-like [K05410; EC 2.7.11.10]
  TBK1 (111551230): serine/threonine-protein kinase TBK1 [K05410; EC 2.7.11.10]
  IRF3 (111519959): interferon regulatory factor 3 isoform X1 [K05411]
  111526141: interferon alpha-10 [K05414]
  111537187: interferon alpha-14 [K05414]
  111537188: interferon alpha-6 [K05414]
  111537189: interferon alpha-2 [K05414]
  111537190: interferon alpha-8 [K05414]
  111537191: interferon alpha-1/13 [K05414]
  IFNB1 (111526147): interferon beta [K05415]
  TICAM1 (111521961): TIR domain-containing adapter molecule 1 [K05842]
  CLDN7 (111521289): claudin-7 [K06087]
  CLDN18 (111523353): claudin-18 isoform X2 [K06087]
  CLDN8 (111524171): claudin-8 [K06087]
  CLDN17 (111524515): claudin-17 [K06087]
  CLDN14 (111525744): claudin-14 [K06087]
  CLDN5 (111526721): claudin-5 [K06087]
  CLDN15 (111527913): claudin-15 [K06087]
  CLDN34 (111531471): claudin-34 [K06087]
  CLDN2 (111536660): claudin-2 [K06087]
  CLDN20 (111538604): claudin-20 [K06087]
  CLDN25 (111540094): putative claudin-25 [K06087]
  CLDN11 (111543487): claudin-11 isoform X1 [K06087]
  CLDN1 (111544284): claudin-1 [K06087]
  CLDN16 (111544368): claudin-16 [K06087]
  111546617: claudin-10 [K06087]
  CLDN4 (111547046): claudin-4 [K06087]
  CLDN3 (111547048): claudin-3 [K06087]
  CLDN24 (111548460): putative claudin-24 [K06087]
  CLDN22 (111548501): claudin-22 [K06087]
  CLDN19 (111548824): claudin-19 isoform X1 [K06087]
  CLDN23 (111551385): claudin-23 [K06087]
  CLDN6 (111551716): claudin-6 [K06087]
  CLDN9 (111551766): claudin-9 [K06087]
  CLDN12 (111552387): claudin-12 [K06087]
  113219605: claudin-10-like [K06087]
  113223078: putative claudin-24 [K06087]
  113223168: putative claudin-24 [K06087]
  113223169: putative claudin-24 [K06087]
  OCLN (111539901): occludin [K06088]
  CD81 (111520638): CD81 antigen isoform X1 [K06508]
  RB1 (111523077): retinoblastoma-associated protein [K06618]
  E2F3 (111541114): transcription factor E2F3 isoform X1 [K06620]
  CDKN1A (111542983): cyclin-dependent kinase inhibitor 1 [K06625]
  YWHAE (111530644): 14-3-3 protein epsilon isoform X1 [K06630]
  111525031: proteasome activator complex subunit 3-like [K06698]
  PSME3 (111537344): proteasome activator complex subunit 3 [K06698]
  IKBKB (111544093): inhibitor of nuclear factor kappa-B kinase subunit beta isoform X1 [K07209; EC 2.7.11.10]
  IKBKE (111522719): inhibitor of nuclear factor kappa-B kinase subunit epsilon isoform X1 [K07211; EC 2.7.11.10]
  PPARA (111548903): peroxisome proliferator-activated receptor alpha isoform X1 [K07294]
  KRAS (111540622): GTPase KRas isoform X1 [K07827]
  NRAS (111549619): GTPase NRas [K07828]
  111523996: photoreceptor-specific nuclear receptor-like [K08524]
  111534772: retinoic acid receptor RXR-alpha [K08524]
  NR1H3 (111544892): oxysterols receptor LXR-alpha isoform X1 [K08536]
  111524229: cytochrome c [K08738]
  111525268: cytochrome c [K08738]
  111526887: cytochrome c [K08738]
  111528103: cytochrome c [K08738]
  111534452: cytochrome c [K08738]
  111539464: cytochrome c [K08738]
  111540111: cytochrome c [K08738]
  111541425: cytochrome c [K08738]
  111543337: cytochrome c [K08738]
  111543628: cytochrome c [K08738]
  111545049: cytochrome c [K08738]
  111551227: cytochrome c [K08738]
  111551298: cytochrome c [K08738]
  111551797: cytochrome c [K08738]
  CYCS (111551867): cytochrome c [K08738]
  111555014: cytochrome c [K08738]
  ARAF (111536410): serine/threonine-protein kinase A-Raf isoform X1 [K08845; EC 2.7.11.1]
  E2F2 (111547703): transcription factor E2F2 isoform X1 [K09389]
  IRF7 (111520580): interferon regulatory factor 7 isoform X1 [K09447]
  JAK1 (111541367): tyrosine-protein kinase JAK1 isoform X1 [K11217; EC 2.7.10.2]
  TYK2 (111527746): non-receptor tyrosine-protein kinase TYK2 [K11219; EC 2.7.10.2]
  STAT1 (111546340): signal transducer and activator of transcription 1-alpha/beta [K11220]
  STAT2 (111541846): signal transducer and activator of transcription 2 isoform X1 [K11221]
  LDLR (111527714): low-density lipoprotein receptor [K12473]
  RIGI (111537232): probable ATP-dependent RNA helicase DDX58 isoform X1 [K12646; EC 5.6.2.6]
  MAVS (111548059): mitochondrial antiviral-signaling protein isoform X1 [K12648]
  CXCL10 (111549386): C-X-C motif chemokine 10 [K12671]
  SCARB1 (111552064): scavenger receptor class B member 1 isoform X1 [K13885]
  BAK1 (111542928): bcl-2 homologous antagonist/killer [K14021]
  OAS1 (111537215): 2'-5'-oligoadenylate synthase 1 [K14216; EC 2.7.7.84]
  OAS3 (111537227): 2'-5'-oligoadenylate synthase 3 [K14216; EC 2.7.7.84]
  OAS2 (111537233): 2'-5'-oligoadenylate synthase 2 [K14216; EC 2.7.7.84]
  IFIT1 (111552175): interferon-induced protein with tetratricopeptide repeats 1 [K14217]
  IFIT1B (111552176): interferon-induced protein with tetratricopeptide repeats 1 [K14217]
  MX2 (111526193): interferon-induced GTP-binding protein Mx2 isoform X1 [K14754]
  MX1 (111526222): interferon-induced GTP-binding protein Mx1 [K14754]
  RSAD2 (111531577): radical S-adenosyl methionine domain-containing protein 2 [K15045]
  EIF2AK2 (111545386): interferon-induced, double-stranded RNA-activated protein kinase isoform X1 [K16195; EC 2.7.11.1]
  YWHAZ (111520900): 14-3-3 protein zeta/delta [K16197]
  YWHAQ (111531828): 14-3-3 protein theta [K16197]
  YWHAB (111553214): 14-3-3 protein beta/alpha [K16197]
  YWHAH (111521815): 14-3-3 protein eta [K16198]
  YWHAG (111547068): 14-3-3 protein gamma [K16198]
  113219724: 14-3-3 protein eta [K16198]
  E2F1 (111548151): transcription factor E2F1 [K17454]

This pathway is Hepatitis C - Piliocolobus tephrosceles (Ugandan red Colobus).
KEGG pathway pteh05160
Class: Human Diseases > Infectious disease: viral
